# ABC transporters - Brevundimonas staleyi
KEGG pathway bsta02010
Organism: Brevundimonas staleyi (Prokaryotes > Bacteria > Alphaproteobacteria > Brevundimonas)
Derived from the reference map by orthology, which does not show that the pathway is active here.
Class: Environmental Information Processing > Membrane transport

[Interactions and regulation (reference wiring, genes placed by orthology)]
* Orthophosphate is linked to the complex of pstB + pstA + pstC + ACETK8_04275 [pstS] (relation type not given).
* Orthophosphoric monoester is linked to the complex of phnC + phnE + phnD (relation type not given).
* Capsular polysaccharide is linked to the complex of ACETK8_19300 [kpsM] + ACETK8_19310 [kpsT] + ACETK8_19305 [kpsE] (relation type not given).
* Fe3+ is linked to the complex of ACETK8_15465 [afuC] + ACETK8_15470 [afuB] + ACETK8_15410 [afuA]/ACETK8_15475 [afuA] (relation type not given).
* L-Amino acid is linked to ACETK8_11170 [aapJ] (relation type not given).
* Lipoprotein is linked to the complex of ACETK8_13955 [lolD] + ACETK8_13960 [lolC_E_F] (relation type not given).
* Lipopolysaccharide is linked to the complex of lptB + lptG + ACETK8_07795 [lptF] (relation type not given).
* Heme is linked to the complex of ccmA + ccmB + ACETK8_01360 [ccmC] (relation type not given).
* Maltose/Maltodextrin is linked to ACETK8_12660 [malK] (relation type not given).
* Galactose oligosaccharide/Cyclomaltodextrin/Maltodextrin is linked to ACETK8_12660 [malK] (relation type not given).
* Mannitol/D-Sorbitol is linked to ACETK8_12660 [malK] (relation type not given).
* D-Methionine is linked to the complex of ACETK8_09740 [metN] + ACETK8_09745 [metI] + ACETK8_09750 [metQ] (relation type not given).
* alpha,alpha-Trehalose/Maltose is linked to ACETK8_12660 [malK] (relation type not given).
* Phospholipid is linked to the complex of ACETK8_15580 [mlaF] + ACETK8_15585 [mlaE] + ACETK8_15575 [mlaD] (relation type not given).

[Genes]
* ACETK8_15410: ABC transporter substrate-binding protein [K02012]
* ACETK8_15475: extracellular solute-binding protein [K02012]
* ACETK8_15470: ABC transporter permease [K02011]
* ACETK8_15465: ABC transporter ATP-binding protein [K02010; EC 7.2.2.7]
* ACETK8_12660: ABC transporter ATP-binding protein [K10111; EC 7.5.2.-]
* ACETK8_15575: MlaD family protein [K02067]
* ACETK8_15585: MlaE family ABC transporter permease [K02066]
* ACETK8_15580: ABC transporter ATP-binding protein [K02065]
* ACETK8_04275: substrate-binding domain-containing protein [K02040]
* pstC (ACETK8_09125): (GenBank) phosphate ABC transporter permease subunit PstC [K02037]
* pstA (ACETK8_09130): (GenBank) phosphate ABC transporter permease PstA [K02038]
* pstB (ACETK8_09135): (GenBank) phosphate ABC transporter ATP-binding protein PstB [K02036; EC 7.3.2.1]
* phnD (ACETK8_04265): (GenBank) phosphate/phosphite/phosphonate ABC transporter substrate-binding protein [K02044]
* phnE (ACETK8_04270): (GenBank) phosphonate ABC transporter, permease protein PhnE [K02042]
* phnC (ACETK8_04260): (GenBank) phosphonate ABC transporter ATP-binding protein [K02041; EC 7.3.2.2]
* ACETK8_11170: amino acid ABC transporter substrate-binding protein [K09969]
* ACETK8_09750: MetQ/NlpA family ABC transporter substrate-binding protein [K02073]
* ACETK8_09745: methionine ABC transporter permease [K02072]
* ACETK8_09740: methionine ABC transporter ATP-binding protein [K02071]
* ACETK8_19305: chain-length determining protein [K10107]
* ACETK8_19300: ABC transporter permease [K09688]
* ACETK8_19310: ABC transporter ATP-binding protein [K09689; EC 7.6.2.12]
* ACETK8_13960: lipoprotein-releasing ABC transporter permease subunit [K09808]
* ACETK8_13955: ABC transporter ATP-binding protein [K09810; EC 7.6.2.-]
* ccmD (ACETK8_01365): (GenBank) heme exporter protein CcmD [K02196]
* ACETK8_01360: heme ABC transporter permease [K02195]
* ccmB (ACETK8_19805): (GenBank) heme exporter protein CcmB [K02194]
* ccmA (ACETK8_19810): (GenBank) heme ABC exporter ATP-binding protein CcmA [K02193; EC 7.6.2.5]
* ACETK8_07795: LptF/LptG family permease [K07091]
* lptG (ACETK8_07790): (GenBank) LPS export ABC transporter permease LptG [K11720]
* lptB (ACETK8_19215): (GenBank) LPS export ABC transporter ATP-binding protein [K06861; EC 7.5.2.5]
* ACETK8_19490: cell division protein FtsX [K09811]
* ACETK8_19485: cell division ATP-binding protein FtsE [K09812]
* ACETK8_08925: ABC transporter ATP-binding protein [K11085; EC 7.5.2.6]
* ACETK8_19905: peptidase domain-containing ABC transporter [K13409]
* ACETK8_08625: ABC transporter ATP-binding protein/permease [K24821]
* ACETK8_19945: ATP-binding cassette domain-containing protein [K24821]
* ACETK8_08040: type I secretion system permease/ATPase [K12541]
* ACETK8_19155: type I secretion system permease/ATPase [K12536]
* ACETK8_15120: amino acid ABC transporter ATP-binding/permease protein [K16012]
* cydD (ACETK8_15115): (GenBank) thiol reductant ABC exporter subunit CydD [K16013]
